Organism: Modicisalibacter ilicicola DSM 19980. Proteins placed by automatic annotation (unreviewed entries).

Sub-pathway: UDP-alpha-D-glucuronate from UDP-alpha-D-glucose
Step 1 of 1: UDP-glucose 6-dehydrogenase (EC 1.1.1.22). Genes: SAMN02745148_00042 (A0A1M4SAH8), SAMN02745148_01438 (A0A1M4XFE0)
  UDP-alpha-D-glucose + 2 NAD(+) + H2O = UDP-alpha-D-glucuronate + 2 NADH + 3 H(+) [RHEA:23596]

Pathway: UDP-alpha-D-glucuronate biosynthesis (nucleotide-sugar biosynthesis) in Modicisalibacter ilicicola DSM 19980.
